Organism: Calderihabitans maritimus. Proteins placed by automatic annotation (unreviewed entries).

Sub-pathway: AMP from ADP
Step 1 of 1: adenylate kinase (EC 2.7.4.3). Genes: adk (KKC1_00510, A0A1Z5HMZ2)
  AMP + ATP = 2 ADP [RHEA:12973]

Sub-pathway: AMP from adenine
Step 1 of 1: adenine phosphoribosyltransferase (EC 2.4.2.7). Genes: apt (KKC1_18480, A0A1Z5HTD4)
  AMP + diphosphate = 5-phospho-alpha-D-ribose 1-diphosphate + adenine [RHEA:16609]

Pathway: AMP biosynthesis via salvage pathway (purine metabolism) in Calderihabitans maritimus.
